Organism: Spirodela polyrhiza
Source: MapMan bin assignment (PLAZA 5.0)

Genes assigned to this bin (2):
- Spipo10G0000300
- Spipo8G0071600

MapMan bin: Protein homeostasis > ubiquitin-proteasome system > 26S proteasome > 20S core particle > alpha-type components > component alpha type-6
Identifier: 19.2.5.1.1.6
Parent bin: Protein homeostasis > ubiquitin-proteasome system > 26S proteasome > 20S core particle > alpha-type components
